Organism: Thermoclostridium stercorarium sub stercorarium DSM 8532, genome GCF_000331995.1 (Clostridia); 4 of 8 orthologous groups of one pathway present.

- UbiE, Ubiquinone/menaquinone biosynthesis C-methylase UbiE/MenG (COG2226): CST_RS05150 (WP_015358783.1, 187 aa), CST_RS08690 (WP_237266398.1, 271 aa), CST_RS10285 (WP_015359839.1, 271 aa)
- BioF, 7-keto-8-aminopelargonate synthetase (COG0156; EC 2.3.1.47): CST_RS11025 (WP_015359993.1, 401 aa)
- BioB, Biotin synthase (COG0502; EC 2.8.1.6): CST_RS03255 (WP_015358402.1, 348 aa)
- BirA2, Biotin-protein ligase (COG0340; EC 6.3.4.15): CST_RS12520 (WP_015360300.1, 336 aa)
Not found in this genome: CypX (COG2124), BioW (COG1424), BioA (COG0161), BioD (COG0132)

Pathway or system: Biotin biosynthesis.
